Organism: Geosporobacter subterraneus DSM 17957. Proteins placed by automatic annotation (unreviewed entries).

Member: N-acetylmuramic acid 6-phosphate etherase (EC 4.2.1.126). Genes: murQ (SAMN02745975_00891, A0A1M6F2W6)
  N-acetyl-D-muramate 6-phosphate + H2O = N-acetyl-D-glucosamine 6-phosphate + (R)-lactate [RHEA:26410]

Pathway: N-acetylmuramate degradation (amino-sugar metabolism) in Geosporobacter subterraneus DSM 17957.
